AMP biosynthesis via salvage pathway in Streptococcus massiliensis

Class: Purine metabolism. Proteins placed by automatic annotation (unreviewed entries).

Sub-pathway: AMP from ADP
Step 1 of 1: adenylate kinase (EC 2.7.4.3). Genes: adk (NCTC13765_00879, A0A380L116)
  AMP + ATP = 2 ADP [RHEA:12973]

Sub-pathway: AMP from adenine
Step 1 of 1: adenine phosphoribosyltransferase (EC 2.4.2.7). Genes: apt (NCTC13765_00162, A0A380KXQ6)
  AMP + diphosphate = 5-phospho-alpha-D-ribose 1-diphosphate + adenine [RHEA:16609]
